Methionine salvage pathway

Organism: Cyanidioschyzon merolae
Source: Plant Reactome R-CME-1119624; GO: L-methionine salvage (GO:0071267)

Inferred computationally, by protein orthology, from the curated rice pathway; names of forms and residue numbers follow that pathway's proteins.

Part of: Amino acid metabolism

Steps (the source gives no order):

1. Methionine adenosyltransferase
Equation: L-Met + ATP + H2O => AdoMet + Pi + PPi
Compartment: cytosol
Enzyme or catalyst: CYME_CMN227C, methionine adenosyltransferase activity (EC 2.5.1.6)
Where:
  L-Met = L-methionine zwitterion
  AdoMet = S-adenosyl-L-methionine zwitterion
Follows, from another pathway: 5-methyltetrahydropteroyltriglutamate--homocysteine S-methyltransferase (in S-adenosyl-L-methionine cycle)

2. 5-methylthioribose-1-phosphate isomerase
Equation: 5-methylthioribose-1-phosphate => 5-methylthioribulose-1-phosphate
Compartment: cytosol
Enzyme or catalyst: CYME_CMR269C, S-methyl-5-thioribose-1-phosphate isomerase activity (EC 5.3.1.23)
Where:
  5-methylthioribose-1-phosphate = S-methyl-5-thio-alpha-D-ribose 1-phosphate
  5-methylthioribulose-1-phosphate = S-methyl-5-thio-D-ribulose 1-phosphate

Genes (2): CYME_CMN227C, CYME_CMR269C